1,6-anhydro-N-acetylmuramate degradation in Pseudooceanicola atlanticus

Class: Amino-sugar metabolism. Proteins placed by automatic annotation (unreviewed entries).

Member: anhydro-N-acetylmuramic acid kinase (EC 2.7.1.170). Genes: anmK (ATO9_16905, A0A0A0EBA5)
  1,6-anhydro-N-acetyl-beta-muramate + ATP + H2O = N-acetyl-D-muramate 6-phosphate + ADP + H(+) [RHEA:24952]
